Organism: Danio rerio

Inferred computationally, by protein orthology, from the curated human pathway; names of forms and residue numbers follow that pathway's proteins.

Steps, following the curated links (steps without a link are placed after those that make their inputs):

Step 1: 2-4 nt.backtracking of Pol II complex on the template leading to elongation pausing
Equation: Processive elongation complex -> Paused processive elongation complex
Takes place in: nucleoplasm
Where:
  Processive elongation complex = complex of SUPT6H, CTDP1, RNA Polymerase II holoenzyme complex (hyperphosphorylated):TFIIF complex, PAF1C, Ghost homologue of MLLT3, Ghost homologue of IWS1, FACT complex, Elongin Complex, Elongating transcript in processive Pol II mediated elongation, NELF complex, EAF1, DSIF complex, Ghost homologue of AFF4, mllt1a, ELL, NTP(4-), TCEA1, P-TEFb complex, EAF2
  RNA Polymerase II holoenzyme complex (hyperphosphorylated):TFIIF complex = complex of TFIIF, RNA Polymerase II holoenzyme complex (hyperphosphorylated)
  TFIIF = complex of gtf2f2a, GTF2F1
  RNA Polymerase II holoenzyme complex (hyperphosphorylated) = complex of POLR2F, POLR2J, POLR2I, POLR2C, phospho-polr2a {O-phospho-L-serine at 1843, O-phospho-L-serine at 1847, O-phospho-L-serine at 1850, O-phospho-L-serine at 1857, O-phospho-L-serine at 1861, O-phospho-L-serine at 1864, O-phospho-L-serine at 1868, O-phospho-L-serine at 1871, O-phospho-L-serine at 1875, O-phospho-L-serine at 1878, O-phospho-L-serine at 1882, O-phospho-L-serine at 1889, O-phospho-L-serine at 1892, O-phospho-L-serine at 1896, O-phospho-L-serine at 1899, O-phospho-L-serine at 1906, O-phospho-L-serine at 1910, O-phospho-L-serine at 1913, O-phospho-L-serine at 1917, O-phospho-L-serine at 1920, O-phospho-L-serine at 1924, O-phospho-L-serine at 1927, O-phospho-L-serine at 1931, O-phospho-L-serine at 1934}, polr2eb, POLR2B, POLR2G, Ghost homologue of POLR2D, POLR2L, POLR2K, POLR2H
  PAF1C = complex of CTR9, PAF1, skic8, Ghost homologue of RTF1, CDC73, LEO1
  FACT complex = complex of supt16h, ssrp1a
  Elongin Complex = complex of Elongin B:C complex, eloa
  Elongin B:C complex = complex of eloca, Ghost homologue of TCEB2
  NELF complex = complex of NELFB, NELFCD, Ghost homologue of NELFE, NELFA
  DSIF complex = complex of phospho-supt5h, supt4h1
  phospho-supt5h: with phosphorylated residue
  NTP(4-) = nucleoside 5'-triphoshate(4-)
  P-TEFb complex = complex of CCNT1,CCNT2,CCNK, CDK9
  CCNT1,CCNT2,CCNK = any of CCNK, ccnt2a
  Paused processive elongation complex = complex of SUPT6H, CTDP1, RNA Polymerase II holoenzyme complex (hyperphosphorylated):TFIIF complex, PAF1C, Ghost homologue of MLLT3, Ghost homologue of IWS1, FACT complex, Elongin Complex, Elongating transcript in processive Pol II mediated elongation, NELF complex, EAF1, DSIF complex, Ghost homologue of AFF4, mllt1a, ELL, TCEA1, P-TEFb complex, EAF2
Evidence (PubMed): 12676794
Follows, from another pathway: Addition of nucleotides leads to transcript elongation
Next: step 2

Step 2: Resumption of elongation after recovery from pausing
Equation: Paused processive elongation complex -> Processive elongation complex
Takes place in: nucleoplasm
Evidence (PubMed): 12676794
Leads on, in another pathway, to: Pol II elongation complex moves on the template as transcript elongates

Step 3: 7-14 nt. Backtracking of Pol II complex on the template leading to elongation arrest
Equation: Processive elongation complex -> Processive elongation complex
Takes place in: nucleoplasm
Evidence (PubMed): 12676794
Follows, from another pathway: Addition of nucleotides leads to transcript elongation
Next: step 5, step 4

Step 4: Abortive termination of elongation after arrest
Equation: Processive elongation complex -> Aborted elongation complex after arrest
Takes place in: nucleoplasm
Where:
  Aborted elongation complex after arrest = complex of SUPT6H, CTDP1, PAF1C, Ghost homologue of MLLT3, Ghost homologue of IWS1, FACT complex, Elongin Complex, Elongating transcript in processive Pol II mediated elongation, NELF complex, EAF1, DSIF complex, Ghost homologue of AFF4, mllt1a, ELL, TFIIF, RNA Polymerase II holoenzyme complex (hyperphosphorylated), TCEA1, P-TEFb complex, EAF2
Evidence (PubMed): 12676794

Step 5: TFIIS-mediated recovery of elongation from arrest
Equation: Processive elongation complex -> Processive elongation complex
Takes place in: nucleoplasm
Evidence (PubMed): 12676794
Leads on, in another pathway, to: Pol II elongation complex moves on the template as transcript elongates

Step 6: Abortive termination of early transcription elongation by DSIF:NELF
Equation: DSIF:NELF:early elongation complex -> DSIF:NELF:early elongation complex
Takes place in: nucleoplasm
Where:
  DSIF:NELF:early elongation complex = complex of RNA Pol II (hypophosphorylated) complex bound to DSIF protein, NELF complex
  RNA Pol II (hypophosphorylated) complex bound to DSIF protein = complex of RNA Pol II (hypophosphorylated):capped pre-mRNA complex, DSIF complex
  RNA Pol II (hypophosphorylated):capped pre-mRNA complex = complex of Cap Binding Complex (CBC), CTDP1, RNA Polymerase II holoenzyme complex (hypophosphorylated):TFIIF complex, capped pre-mRNA
  Cap Binding Complex (CBC) = complex of NCBP2, Ghost homologue of NCBP1
  RNA Polymerase II holoenzyme complex (hypophosphorylated):TFIIF complex = complex of POLR2F, POLR2I, POLR2C, polr2eb, Ghost homologue of POLR2D, POLR2H, POLR2J, POLR2B, POLR2G, POLR2L, POLR2K, phospho-polr2a {O-phospho-L-serine at 1843, O-phospho-L-serine at 1850, O-phospho-L-serine at 1857, O-phospho-L-serine at 1864, O-phospho-L-serine at 1871, O-phospho-L-serine at 1878, O-phospho-L-serine at 1892, O-phospho-L-serine at 1899, O-phospho-L-serine at 1906, O-phospho-L-serine at 1913, O-phospho-L-serine at 1920, O-phospho-L-serine at 1927, O-phospho-L-serine at 1934}, TFIIF
Evidence (PubMed): 10916156, 12676794
Follows, from another pathway: Formation of DSIF:NELF:early elongation complex

Step 7: Formation of DSIF complex
Equation: phospho-supt5h + supt4h1 -> DSIF complex
Takes place in: nucleoplasm
Evidence (PubMed): 9450929
Leads on, in another pathway, to: DSIF complex binds to RNA Pol II (hypophosphorylated)

Step 8: Abortive Initiation Before Second Transition
Equation: Pol II Promoter Escape Complex -> DNA containing Pol II promoter with transcript with 2 or 3 nucleotides + TFIIA + TFIIH + TFIID + RNA Polymerase II (unphosphorylated):TFIIF complex + GTF2B + TFIIE
Takes place in: nucleoplasm
Where:
  Pol II Promoter Escape Complex = complex of DNA containing Pol II promoter with transcript with 2 or 3 nucleotides, TFIIA, TFIIH, TFIID, RNA Polymerase II (unphosphorylated):TFIIF complex, GTF2B, TFIIE
  TFIIA = complex of GTF2A2, GTF2A1(1-274), GTF2A1(275-376)
  TFIIH = complex of GTF2H5, GTF2H3, GTF2H1, ERCC3, GTF2H2, CAK, ERCC2, GTF2H4
  CAK = complex of Ghost homologue of CCNH, CDK7, MNAT1
  TFIID = complex of TAF15, TAF5, TAF6, TAF3, TAF13, taf9, TAF11, Ghost homologue of TAF1,TAF1L, TAF9, TAF7, TAF4, TAF10, TAF4B, TAF8, TAF12, TAF2, TBP
  RNA Polymerase II (unphosphorylated):TFIIF complex = complex of RNA Polymerase II holoenzyme complex (unphosphorylated), TFIIF
  RNA Polymerase II holoenzyme complex (unphosphorylated) = complex of POLR2F, POLR2J, POLR2I, POLR2C, POLR2A, polr2eb, POLR2B, POLR2G, Ghost homologue of POLR2D, POLR2L, POLR2K, POLR2H
  TFIIE = complex of GTF2E2, GTF2E1
Evidence (PubMed): 1939271
Follows, from another pathway: Addition of the third nucleotide on the nascent transcript; Addition of the fourth nucleotide on the Nascent Transcript: Second Transition

Step 9: Formation of FACT complex
Equation: supt16h + ssrp1a -> FACT complex
Takes place in: nucleoplasm
Evidence (PubMed): 9489704, 8370526

Step 10: Abortive initiation after formation of the first phosphodiester bond
Equation: pol II transcription complex -> TFIIA + TFIIH + TFIID + template DNA with first transcript dinucleotide, opened to +8 position + RNA Polymerase II (unphosphorylated):TFIIF complex + GTF2B + TFIIE
Takes place in: nucleoplasm
Where:
  pol II transcription complex = complex of TFIIA, TFIIH, TFIID, template DNA with first transcript dinucleotide, opened to +8 position, RNA Polymerase II (unphosphorylated):TFIIF complex, GTF2B, TFIIE
Evidence (PubMed): 1939271
Follows, from another pathway: Newly Formed Phosphodiester Bond Stabilized and PPi Released

Step 11: Abortive Initiation After Second Transition
Equation: pol II transcription complex containing 4-9 nucleotide long transcript -> template DNA:4-9 nucleotide transcript hybrid + TFIIH + RNA Polymerase II (unphosphorylated):TFIIF complex + TFIIE
Takes place in: nucleoplasm
Where:
  pol II transcription complex containing 4-9 nucleotide long transcript = complex of template DNA:4-9 nucleotide transcript hybrid, TFIIH, RNA Polymerase II (unphosphorylated):TFIIF complex, TFIIE
Evidence (PubMed): 1939271
Follows, from another pathway: Addition of Nucleotides 5 through 9 on the growing Transcript

Step 12: Formation of P-TEFb complex
Equation: CCNT1,CCNT2,CCNK + CDK9 -> P-TEFb complex
Takes place in: nucleoplasm
Evidence (PubMed): 11884399

Step 13: Fall Back to Closed Pre-initiation Complex
Equation: pol II open pre-initiation complex -> pol II closed pre-initiation complex
Takes place in: nucleoplasm
Where:
  pol II open pre-initiation complex = complex of Open DNA -10 to +2 containing RNA Polymerase II promoter, TFIIA, TFIIH, TFIID, GTF2B, TFIIE, RNA Polymerase II (unphosphorylated):TFIIF complex
  pol II closed pre-initiation complex = complex of TFIIH, pol II promoter:TFIID:TFIIA:TFIIB:Pol II:TFIIF complex, TFIIE
  pol II promoter:TFIID:TFIIA:TFIIB:Pol II:TFIIF complex = complex of pol II promoter:TFIID:TFIIA:TFIIB complex, RNA Polymerase II (unphosphorylated):TFIIF complex
  pol II promoter:TFIID:TFIIA:TFIIB complex = complex of pol II promoter:TFIID complex, TFIIA, GTF2B
  pol II promoter:TFIID complex = complex of DNA containing RNA Polymerase II promoter, TFIID
Evidence (PubMed): 2449431
Follows, from another pathway: RNA Polymerase II Promoter Opening: First Transition

Participating genes (67): A0A8M3BEN4, E7FBZ0, E7FFQ2, ccnk, ccnt2a, cdc73, cdk7, cdk9, ctdp1, ctr9, eaf1, eaf2, ell, eloa, eloca, ercc2, ercc3, gtf2a1, gtf2a2, gtf2b, gtf2e1, gtf2e2, gtf2f1, gtf2f2a, gtf2h1, gtf2h2, gtf2h3, gtf2h4, gtf2h5, leo1, mllt1a, ncbp2, nelfa, nelfb, nelfcd, paf1, polr2a, polr2b, polr2c, polr2eb, polr2f, polr2g, polr2h, polr2i, polr2j, polr2k, polr2l, skic8, ssrp1a, supt16h, supt4h1, supt5h, supt6h, taf10, taf11, taf12, taf13, taf15, taf2, taf3, taf5, taf6, taf7, taf8, taf9, tbp, tcea1

These steps make up the pathway: RNA Polymerase II Pre-transcription Events
Reactome R-DRE-674695

Part of: RNA Polymerase II Transcription

Evidence (PubMed): 14969722